AGORA2 Lactobacillus frumenti DSM 13145: Glycerophospholipid metabolism (part 2 of 2)
Organism: Lactobacillus frumenti DSM 13145
163 reactions and 18 genes.
Reactions are grouped by the subsystem they have in other AGORA2 strains.

- 1,2-Dianteisoheptadecanoyl-sn-glycerol + ATP → ADP + H+ + 1,2-dianteisoheptadecanoyl-sn-glycerol 3-phosphate (14-methyl-hexadecanoyl, anteiso-C17) in the cytoplasm. anteisoheptadecanoyl-Diacylglycerol kinase (EC 2.7.1.107), encoded by FD27_RS05015.
- Glycerol 3-phosphate + H+ + fa1coa,Iso-C14:0 CoA Isotetradecanoyl-CoA → 1-isotetradecanoyl-sn-glycerol 3-phosphate (12-methyl-tridecanoyl, iso-C14) + CoA in the cytoplasm. isotetradecanoyl-glycerol-3-phosphate O-acyltransferase (EC 2.3.1.15), encoded by FD27_RS05240 and FD27_RS06235.
- 1-isotetradecanoyl-sn-glycerol 3-phosphate (12-methyl-tridecanoyl, iso-C14) + fa1coa,Iso-C14:0 CoA Isotetradecanoyl-CoA → CoA + H+ + 1,2-diisotetradecanoyl-sn-glycerol 3-phosphate (12-methyl-tridecanoyl, iso-C14) in the cytoplasm. isotetradecanoyl-1-acylglycerol-3-phosphate O-acyltransferase (EC 2.3.1.51), encoded by FD27_RS04770.
- CTP + H+ + 1,2-diisotetradecanoyl-sn-glycerol 3-phosphate (12-methyl-tridecanoyl, iso-C14) → CDP-1,2-diisotetradecanoylglycerol (12-methyl-tridecanoyl, iso-C14) + Diphosphate in the cytoplasm. isotetradecanoyl-phosphatidate cytidylyltransferase (EC 2.7.7.41), encoded by FD27_RS04810.
- CDP-1,2-diisotetradecanoylglycerol (12-methyl-tridecanoyl, iso-C14) + Glycerol 3-phosphate → CMP + H+ + Phosphatidylglycerophosphate (12-methyltridecanoyl, iso-C14) in the cytoplasm. isotetradecanoyl-CDPdiacylglycerolsn-glycerol-3-phosphate 3-phosphatidyltransferase (EC 2.7.8.5), encoded by FD27_RS00665.
- H2O + Phosphatidylglycerophosphate (12-methyltridecanoyl, iso-C14) → Phosphatidylglycerol (12-methyltridecanoyl, iso-C14) + phosphate in the cytoplasm. isotetradecanoyl-Phosphatidylglycerophosphate phosphohydrolase (EC 3.1.3.27), encoded by FD27_RS07925.
- Glycerol 3-phosphate + H+ + fa3coa,Iso-C15:0 CoA Isopentadecanoyl-CoA → 1-isopentadecanoyl-sn-glycerol 3-phosphate (13-methyl-tetradecanoyl, iso-C15) + CoA in the cytoplasm. isopentadecanoyl-glycerol-3-phosphate O-acyltransferase (EC 2.3.1.15), encoded by FD27_RS05240 and FD27_RS06235.
- 1-isopentadecanoyl-sn-glycerol 3-phosphate (13-methyl-tetradecanoyl, iso-C15) + fa3coa,Iso-C15:0 CoA Isopentadecanoyl-CoA → CoA + H+ + 1,2-diisopentadecanoyl-sn-glycerol 3-phosphate (13-methyl-tetradecanoyl, iso-C15) in the cytoplasm. isopentadecanoyl-1-acylglycerol-3-phosphate O-acyltransferase (EC 2.3.1.51), encoded by FD27_RS04770.
- CTP + H+ + 1,2-diisopentadecanoyl-sn-glycerol 3-phosphate (13-methyl-tetradecanoyl, iso-C15) → CDP-1,2-diisopentadecanoylglycerol (13-methyl-tetradecanoyl, iso-C15) + Diphosphate in the cytoplasm. isopentadecanoyl-phosphatidate cytidylyltransferase (EC 2.7.7.41), encoded by FD27_RS04810.
- CDP-1,2-diisopentadecanoylglycerol (13-methyl-tetradecanoyl, iso-C15) + Glycerol 3-phosphate → CMP + H+ + Phosphatidylglycerophosphate (13-methyltetradecanoyl, iso-C15) in the cytoplasm. isopentadecanoyl-CDPdiacylglycerolsn-glycerol-3-phosphate 3-phosphatidyltransferase (EC 2.7.8.5), encoded by FD27_RS00665.
- H2O + Phosphatidylglycerophosphate (13-methyltetradecanoyl, iso-C15) → Phosphatidylglycerol (13-methyltetradecanoyl, iso-C15) + phosphate in the cytoplasm. isopentadecanoyl-Phosphatidylglycerophosphate phosphohydrolase (EC 3.1.3.27), encoded by FD27_RS07925.
- Glycerol 3-phosphate + H+ + fa6coa,Iso-C16:0 CoA Isohexadecanoyl-CoA → 1-isohexadecanoyl-sn-glycerol 3-phosphate (14-methyl-pentadecanoyl, iso-C16) + CoA in the cytoplasm. isohexadecanoyl-glycerol-3-phosphate O-acyltransferase (EC 2.3.1.15), encoded by FD27_RS05240 and FD27_RS06235.
- 1-isohexadecanoyl-sn-glycerol 3-phosphate (14-methyl-pentadecanoyl, iso-C16) + fa6coa,Iso-C16:0 CoA Isohexadecanoyl-CoA → CoA + H+ + 1,2-diisohexadecanoyl-sn-glycerol 3-phosphate (14-methyl-pentadecanoyl, iso-C16) in the cytoplasm. isohexadecanoyl-1-acylglycerol-3-phosphate O-acyltransferase (EC 2.3.1.51), encoded by FD27_RS04770.
- CTP + H+ + 1,2-diisohexadecanoyl-sn-glycerol 3-phosphate (14-methyl-pentadecanoyl, iso-C16) → CDP-1,2-diisohexadecanoylglycerol (14-methyl-pentadecanoyl, iso-C16) + Diphosphate in the cytoplasm. isohexadecanoyl-phosphatidate cytidylyltransferase (EC 2.7.7.41), encoded by FD27_RS04810.
- CDP-1,2-diisohexadecanoylglycerol (14-methyl-pentadecanoyl, iso-C16) + Glycerol 3-phosphate → CMP + H+ + Phosphatidylglycerophosphate (14-methylpentadecanoyl, iso-C16) in the cytoplasm. isohexadecanoyl-CDPdiacylglycerolsn-glycerol-3-phosphate 3-phosphatidyltransferase (EC 2.7.8.5), encoded by FD27_RS00665.
- H2O + Phosphatidylglycerophosphate (14-methylpentadecanoyl, iso-C16) → Phosphatidylglycerol (14-methylpentadecanoyl, iso-C16) + phosphate in the cytoplasm. isohexadecanoyl-Phosphatidylglycerophosphate phosphohydrolase (EC 3.1.3.27), encoded by FD27_RS07925.
- Glycerol 3-phosphate + fa11coa, Iso-C17:0 CoA Isoheptadecanoyl-CoA → 1-isoheptadecanoyl-sn-glycerol 3-phosphate (15-methyl-hexadecanoyl, iso-C17) + CoA in the cytoplasm. isoheptadecanoyl-glycerol-3-phosphate O-acyltransferase (EC 2.3.1.15), encoded by FD27_RS05240 and FD27_RS06235.
- 1-isoheptadecanoyl-sn-glycerol 3-phosphate (15-methyl-hexadecanoyl, iso-C17) + fa11coa, Iso-C17:0 CoA Isoheptadecanoyl-CoA → CoA + 1,2-diisoheptadecanoyl-sn-glycerol 3-phosphate (15-methyl-hexadecanoyl, iso-C17) in the cytoplasm. isoheptadecanoyl-1-acylglycerol-3-phosphate O-acyltransferase (EC 2.3.1.51), encoded by FD27_RS04770.
- CTP + H+ + 1,2-diisoheptadecanoyl-sn-glycerol 3-phosphate (15-methyl-hexadecanoyl, iso-C17) → CDP-1,2-diisoheptadecanoylglycerol (15-methyl-hexadecanoyl, iso-C17) + Diphosphate in the cytoplasm. isoheptadecanoyl-phosphatidate cytidylyltransferase (EC 2.7.7.41), encoded by FD27_RS04810.
- CDP-1,2-diisoheptadecanoylglycerol (15-methyl-hexadecanoyl, iso-C17) + Glycerol 3-phosphate → CMP + H+ + Phosphatidylglycerophosphate (15-methyl-hexadecanoyl, iso-C17) in the cytoplasm. isoheptadecanoyl-CDPdiacylglycerolsn-glycerol-3-phosphate 3-phosphatidyltransferase (EC 2.7.8.5), encoded by FD27_RS00665.
- H2O + Phosphatidylglycerophosphate (15-methyl-hexadecanoyl, iso-C17) → Phosphatidylglycerol (15-methyl-hexadecanoyl, iso-C17) + phosphate in the cytoplasm. isoheptadecanoyl-Phosphatidylglycerophosphate phosphohydrolase (EC 3.1.3.27), encoded by FD27_RS07925.
- CDP-1,2-diisoheptadecanoylglycerol (15-methyl-hexadecanoyl, iso-C17) + L-serine → CMP + H+ + Phosphatidylserine (15-methyl-hexadecanoyl, iso-C17) in the cytoplasm. isoheptadecanoyl-CDPdiacylglycerol-serine O-phosphatidyltransferase (EC 2.7.8.8), no gene assigned.
- H+ + Phosphatidylserine (15-methyl-hexadecanoyl, iso-C17) → CO2 + Phosphatidylethanolamine (15-methyl-hexadecanoyl, iso-C17) in the cytoplasm. isoheptadecanoyl-phosphatidylserine decarboxylase (EC 4.1.1.65), no gene assigned.
- H2O + 1,2-diisoheptadecanoyl-sn-glycerol 3-phosphate (15-methyl-hexadecanoyl, iso-C17) → 1,2-Diisoheptadecanoyl-sn-glycerol + phosphate in the cytoplasm. isoheptadecanoyl-phosphatidic acid phosphatase (EC 3.1.3.4), no gene assigned.
- 1,2-Diisoheptadecanoyl-sn-glycerol + ATP → ADP + H+ + 1,2-diisoheptadecanoyl-sn-glycerol 3-phosphate (15-methyl-hexadecanoyl, iso-C17) in the cytoplasm. isoheptadecanoyl-Diacylglycerol kinase (EC 2.7.1.107), encoded by FD27_RS05015.
- CTP + Glycerol 3-phosphate + H+ → CDPglycerol + Diphosphate in the cytoplasm. glycerol-3-phosphate cytidylyltransferase (EC 2.7.7.39), no gene assigned.
- Glycerol 3-phosphate + NAD+ ⇌ Dihydroxyacetone phosphate + H+ + NADH in the cytoplasm. Glycerol-3-Phosphate Dehydrogenase (NAD) (EC 1.1.1.94), encoded by FD27_RS01675.
- Glycerol 3-phosphate + NADP+ → Dihydroxyacetone phosphate + H+ + NADPH in the cytoplasm. glycerol-3-phosphate dehydrogenase (NADP) (EC 1.1.1.94), encoded by FD27_RS01675.
- Acetyl-CoA + H2O + 2,3,4,5-Tetrahydrodipicolinate ⇌ N Acetyl L 2 amino 6 oxopimelate + CoA in the cytoplasm. apolipoprotein N acyl transferase (EC 2.3.1.-), encoded by FD27_RS05710.
- 1,2-Diacyl-sn-glycerol (didodecanoyl, n-C12:0) + ATP → ADP + H+ + 1,2-didodecanoyl-sn-glycerol 3-phosphate in the cytoplasm. diacylglycerol kinase (n-C12:0) (EC 2.7.1.107), encoded by FD27_RS05015.
- 1,2-Diacyl-sn-glycerol (ditetradecanoyl, n-C14:0) + ATP → ADP + H+ + 1,2-ditetradecanoyl-sn-glycerol 3-phosphate in the cytoplasm. diacylglycerol kinase (n-C14:0) (EC 2.7.1.107), encoded by FD27_RS05015.
- 1,2-Diacyl-sn-glycerol (ditetradec-7-enoyl, n-C14:1) + ATP → ADP + H+ + 1,2-ditetradec-7-enoyl-sn-glycerol 3-phosphate in the cytoplasm. diacylglycerol kinase (n-C14:1) (EC 2.7.1.107), encoded by FD27_RS05015.
- 1,2-Diacyl-sn-glycerol (dihexadecanoyl, n-C16:0) + ATP → ADP + H+ + 1,2-dihexadecanoyl-sn-glycerol 3-phosphate in the cytoplasm. diacylglycerol kinase (n-C16:0) (EC 2.7.1.107), encoded by FD27_RS05015.
- 1,2-Diacyl-sn-glycerol (dihexadec-9-enoyl, n-C16:1) + ATP → ADP + H+ + 1,2-dihexadec-9-enoyl-sn-glycerol 3-phosphate in the cytoplasm. diacylglycerol kinase (n-C16:1) (EC 2.7.1.107), encoded by FD27_RS05015.
- 1,2-Diacyl-sn-glycerol (dioctadecanoyl, n-C18:0) + ATP → ADP + H+ + 1,2-dioctadecanoyl-sn-glycerol 3-phosphate in the cytoplasm. diacylglycerol kinase (n-C18:0) (EC 2.7.1.107), encoded by FD27_RS05015.
- 1,2-Diacyl-sn-glycerol (dioctadec-11-enoyl, n-C18:1) + ATP → ADP + H+ + 1,2-dioctadec-11-enoyl-sn-glycerol 3-phosphate in the cytoplasm. diacylglycerol kinase (n-C18:1) (EC 2.7.1.107), encoded by FD27_RS05015.
- sn-Glycero-3-phosphocholine + H2O → Choline + Glycerol 3-phosphate + H+ in the cytoplasm. Glycerophosphodiester Phosphodiesterase (Glycerophosphocholine) (EC 3.1.4.2, 3.1.4.46), encoded by FD27_RS04220.
- 1,2-Dianteisopentadecanoyl-sn-glycerol + ATP → ADP + H+ + 1,2-dianteisopentadecanoyl-sn-glycerol 3-phosphate (12-methyl-tetradecanoyl, anteiso-C15) in the cytoplasm. anteisopentadecanoyl-Diacylglycerol kinase (EC 2.7.1.107), encoded by FD27_RS05015.
- 1,2-Diisohexadecanoyl-sn-glycerol + ATP → ADP + H+ + 1,2-diisohexadecanoyl-sn-glycerol 3-phosphate (14-methyl-pentadecanoyl, iso-C16) in the cytoplasm. isohexadecanoyl-Diacylglycerol kinase (EC 2.7.1.107), encoded by FD27_RS05015.
- 1,2-Diisopentadecanoyl-sn-glycerol + ATP → ADP + H+ + 1,2-diisopentadecanoyl-sn-glycerol 3-phosphate (13-methyl-tetradecanoyl, iso-C15) in the cytoplasm. isopentadecanoyl-Diacylglycerol kinase (EC 2.7.1.107), encoded by FD27_RS05015.
- 1,2-Diisotetradecanoyl-sn-glycerol + ATP → ADP + H+ + 1,2-diisotetradecanoyl-sn-glycerol 3-phosphate (12-methyl-tridecanoyl, iso-C14) in the cytoplasm. isotetradecanoyl-Diacylglycerol kinase (EC 2.7.1.107), encoded by FD27_RS05015.
- 1-Acyl-sn-glycero-3-phosphoethanolamine (n-C12:0) + H2O → laurate + sn-Glycero-3-phosphoethanolamine + H+ in the cytoplasm. Lysophospholipase L1 (2-acylglycerophosphoethanolamine, n-C12:0) (EC 3.1.1.5), encoded by FD27_RS08085 or FD27_RS07480 or FD27_RS03850.
- sn-Glycero-3-phosphoethanolamine + H2O → Ethanolamine + Glycerol 3-phosphate + H+ in the cytoplasm. Glycerophosphodiester phosphodiesterase (Glycerophosphoethanolamine) (EC 3.1.4.46), encoded by FD27_RS04220.
- 1-Acyl-sn-glycero-3-phosphoethanolamine (n-C14:0) + H2O → sn-Glycero-3-phosphoethanolamine + H+ + tetradecanoate (n-C14:0) in the cytoplasm. Lysophospholipase L1 (2-acylglycerophosphoethanolamine, n-C14:0) (EC 3.1.1.5), encoded by FD27_RS07480 or FD27_RS08085 or FD27_RS03850.
- 1-Acyl-sn-glycero-3-phosphoethanolamine (n-C14:1) + H2O → sn-Glycero-3-phosphoethanolamine + H+ + tetradecenoate (n-C14:1) in the cytoplasm. Lysophospholipase L1 (2-acylglycerophosphoethanolamine, n-C14:1) (EC 3.1.1.5), encoded by FD27_RS08085 or FD27_RS07480 or FD27_RS03850.
- 1-Acyl-sn-glycero-3-phosphoethanolamine (n-C16:0) + H2O → sn-Glycero-3-phosphoethanolamine + H+ + Hexadecanoate (n-C16:0) in the cytoplasm. Lysophospholipase L1 (2-acylglycerophosphoethanolamine, n-C16:0) (EC 3.1.1.5), encoded by FD27_RS07480 or FD27_RS08085 or FD27_RS03850.
- 1-Acyl-sn-glycero-3-phosphoethanolamine (n-C16:1) + H2O → sn-Glycero-3-phosphoethanolamine + H+ + Hexadecenoate (n-C16:1) in the cytoplasm. Lysophospholipase L1 (2-acylglycerophosphoethanolamine, n-C16:1) (EC 3.1.1.5), encoded by FD27_RS07480 or FD27_RS08085 or FD27_RS03850.
- 1-Acyl-sn-glycero-3-phosphoethanolamine (n-C18:0) + H2O → sn-Glycero-3-phosphoethanolamine + H+ + octadecanoate (n-C18:0) in the cytoplasm. Lysophospholipase L1 (2-acylglycerophosphoethanolamine, n-C18:0) (EC 3.1.1.5), encoded by FD27_RS07480 or FD27_RS08085 or FD27_RS03850.
- 1-Acyl-sn-glycero-3-phosphoethanolamine (n-C18:1) + H2O → sn-Glycero-3-phosphoethanolamine + H+ + octadecenoate (n-C18:1) in the cytoplasm. Lysophospholipase L1 (2-acylglycerophosphoethanolamine, n-C18:1) (EC 3.1.1.5), encoded by FD27_RS08085 or FD27_RS07480 or FD27_RS03850.
- 1-Acyl-sn-glycero-3-phosphoglycerol (n-C12:0) + H2O → laurate + Glycerophosphoglycerol + H+ in the cytoplasm. Lysophospholipase L1 (2-acylglycerophosphoglycerol, n-C12:0) (EC 3.1.1.5), encoded by FD27_RS08085 or FD27_RS07480 or FD27_RS03850.
- Glycerophosphoglycerol + H2O → Glycerol 3-phosphate + Glycerol + H+ in the cytoplasm. Glycerophosphodiester phosphodiesterase (Glycerophosphoglycerol) (EC 3.1.4.46), encoded by FD27_RS04220.
- 1-Acyl-sn-glycero-3-phosphoglycerol (n-C14:0) + H2O → Glycerophosphoglycerol + H+ + tetradecanoate (n-C14:0) in the cytoplasm. Lysophospholipase L1 (2-acylglycerophosphoglycerol, n-C14:0) (EC 3.1.1.5), encoded by FD27_RS08085 or FD27_RS07480 or FD27_RS03850.
- 1-Acyl-sn-glycero-3-phosphoglycerol (n-C14:1) + H2O → Glycerophosphoglycerol + H+ + tetradecenoate (n-C14:1) in the cytoplasm. Lysophospholipase L1 (2-acylglycerophosphoglycerol, n-C14:1) (EC 3.1.1.5), encoded by FD27_RS07480 or FD27_RS08085 or FD27_RS03850.
- 1-Acyl-sn-glycero-3-phosphoglycerol (n-C16:0) + H2O → Glycerophosphoglycerol + H+ + Hexadecanoate (n-C16:0) in the cytoplasm. Lysophospholipase L1 (2-acylglycerophosphoglycerol, n-C16:0) (EC 3.1.1.5), encoded by FD27_RS07480 or FD27_RS08085 or FD27_RS03850.
- 1-Acyl-sn-glycero-3-phosphoglycerol (n-C16:1) + H2O → Glycerophosphoglycerol + H+ + Hexadecenoate (n-C16:1) in the cytoplasm. Lysophospholipase L1 (2-acylglycerophosphoglycerol, n-C16:1) (EC 3.1.1.5), encoded by FD27_RS07480 or FD27_RS08085 or FD27_RS03850.
- 1-Acyl-sn-glycero-3-phosphoglycerol (n-C18:0) + H2O → Glycerophosphoglycerol + H+ + octadecanoate (n-C18:0) in the cytoplasm. Lysophospholipase L1 (2-acylglycerophosphoglycerol, n-C18:0) (EC 3.1.1.5), encoded by FD27_RS08085 or FD27_RS07480 or FD27_RS03850.
- 1-Acyl-sn-glycero-3-phosphoglycerol (n-C18:1) + H2O → Glycerophosphoglycerol + H+ + octadecenoate (n-C18:1) in the cytoplasm. Lysophospholipase L1 (2-acylglycerophosphoglycerol, n-C18:1) (EC 3.1.1.5), encoded by FD27_RS07480 or FD27_RS08085 or FD27_RS03850.
- 2-dodecanoyl-sn-glycerol 3-phosphate + H2O → laurate + Glycerol 3-phosphate + 2 H+ in the cytoplasm. Lysophospholipase L2 (2-acylglycerophosphotidate, n-C12:0) (EC 3.1.1.5), encoded by FD27_RS07480 or FD27_RS08085 or FD27_RS03850.
- 2-tetradecanoyl-sn-glycerol 3-phosphate + H2O → Glycerol 3-phosphate + 2 H+ + tetradecanoate (n-C14:0) in the cytoplasm. Lysophospholipase L2 (2-acylglycerophosphotidate, n-C14:0) (EC 3.1.1.5), encoded by FD27_RS08085 or FD27_RS07480 or FD27_RS03850.
- 2-tetradec-7-enoyl-sn-glycerol 3-phosphate + H2O → Glycerol 3-phosphate + 2 H+ + tetradecenoate (n-C14:1) in the cytoplasm. Lysophospholipase L2 (2-acylglycerophosphotidate, n-C14:1) (EC 3.1.1.5), encoded by FD27_RS08085 or FD27_RS07480 or FD27_RS03850.
- 2-hexadecanoyl-sn-glycerol 3-phosphate + H2O → Glycerol 3-phosphate + 2 H+ + Hexadecanoate (n-C16:0) in the cytoplasm. Lysophospholipase L2 (2-acylglycerophosphotidate, n-C16:0) (EC 3.1.1.5), encoded by FD27_RS07480 or FD27_RS08085 or FD27_RS03850.
- 2-hexadec-9-enoyl-sn-glycerol 3-phosphate + H2O → Glycerol 3-phosphate + 2 H+ + Hexadecenoate (n-C16:1) in the cytoplasm. Lysophospholipase L2 (2-acylglycerophosphotidate, n-C16:1) (EC 3.1.1.5), encoded by FD27_RS08085 or FD27_RS07480 or FD27_RS03850.
- 2-octadecanoyl-sn-glycerol 3-phosphate + H2O → Glycerol 3-phosphate + 2 H+ + octadecanoate (n-C18:0) in the cytoplasm. Lysophospholipase L2 (2-acylglycerophosphotidate, n-C18:0) (EC 3.1.1.5), encoded by FD27_RS07480 or FD27_RS08085 or FD27_RS03850.
- 2-octadec-11-enoyl-sn-glycerol 3-phosphate + H2O → Glycerol 3-phosphate + 2 H+ + octadecenoate (n-C18:1) in the cytoplasm. Lysophospholipase L2 (2-acylglycerophosphotidate, n-C18:1) (EC 3.1.1.5), encoded by FD27_RS08085 or FD27_RS07480 or FD27_RS03850.
- 2-Acyl-sn-glycero-3-phosphoethanolamine (n-C12:0) + H2O → laurate + sn-Glycero-3-phosphoethanolamine + H+ in the cytoplasm. Lysophospholipase L2 (2-acylglycerophosphoethanolamine, n-C12:0) (EC 3.1.1.5), encoded by FD27_RS08085 or FD27_RS07480 or FD27_RS03850.
- 2-Acyl-sn-glycero-3-phosphoethanolamine (n-C14:0) + H2O → sn-Glycero-3-phosphoethanolamine + H+ + tetradecanoate (n-C14:0) in the cytoplasm. Lysophospholipase L2 (2-acylglycerophosphoethanolamine, n-C14:0) (EC 3.1.1.5), encoded by FD27_RS07480 or FD27_RS08085 or FD27_RS03850.
- 2-Acyl-sn-glycero-3-phosphoethanolamine (n-C14:1) + H2O → sn-Glycero-3-phosphoethanolamine + H+ + tetradecenoate (n-C14:1) in the cytoplasm. Lysophospholipase L2 (2-acylglycerophosphoethanolamine, n-C14:1) (EC 3.1.1.5), encoded by FD27_RS07480 or FD27_RS08085 or FD27_RS03850.
- 2-Acyl-sn-glycero-3-phosphoethanolamine (n-C16:0) + H2O → sn-Glycero-3-phosphoethanolamine + H+ + Hexadecanoate (n-C16:0) in the cytoplasm. Lysophospholipase L2 (2-acylglycerophosphoethanolamine, n-C16:0) (EC 3.1.1.5), encoded by FD27_RS08085 or FD27_RS07480 or FD27_RS03850.
- 2-Acyl-sn-glycero-3-phosphoethanolamine (n-C16:1) + H2O → sn-Glycero-3-phosphoethanolamine + H+ + Hexadecenoate (n-C16:1) in the cytoplasm. Lysophospholipase L2 (2-acylglycerophosphoethanolamine, n-C16:1) (EC 3.1.1.5), encoded by FD27_RS08085 or FD27_RS07480 or FD27_RS03850.
- 2-Acyl-sn-glycero-3-phosphoethanolamine (n-C18:0) + H2O → sn-Glycero-3-phosphoethanolamine + H+ + octadecanoate (n-C18:0) in the cytoplasm. Lysophospholipase L2 (2-acylglycerophosphoethanolamine, n-C18:0) (EC 3.1.1.5), encoded by FD27_RS07480 or FD27_RS08085 or FD27_RS03850.
- 2-Acyl-sn-glycero-3-phosphoethanolamine (n-C18:1) + H2O → sn-Glycero-3-phosphoethanolamine + H+ + octadecenoate (n-C18:1) in the cytoplasm. Lysophospholipase L2 (2-acylglycerophosphoethanolamine, n-C18:1) (EC 3.1.1.5), encoded by FD27_RS08085 or FD27_RS07480 or FD27_RS03850.
- 2-Acyl-sn-glycero-3-phosphoglycerol (n-C12:0) + H2O → laurate + Glycerophosphoglycerol + H+ in the cytoplasm. Lysophospholipase L2 (2-acylglycerophosphoglycerol, n-C12:0) (EC 3.1.1.5), encoded by FD27_RS07480 or FD27_RS08085 or FD27_RS03850.
- 2-Acyl-sn-glycero-3-phosphoglycerol (n-C14:0) + H2O → Glycerophosphoglycerol + H+ + tetradecanoate (n-C14:0) in the cytoplasm. Lysophospholipase L2 (2-acylglycerophosphoglycerol, n-C14:0) (EC 3.1.1.5), encoded by FD27_RS07480 or FD27_RS08085 or FD27_RS03850.
- 2-Acyl-sn-glycero-3-phosphoglycerol (n-C14:1) + H2O → Glycerophosphoglycerol + H+ + tetradecenoate (n-C14:1) in the cytoplasm. Lysophospholipase L2 (2-acylglycerophosphoglycerol, n-C14:1) (EC 3.1.1.5), encoded by FD27_RS07480 or FD27_RS08085 or FD27_RS03850.
- 2-Acyl-sn-glycero-3-phosphoglycerol (n-C16:0) + H2O → Glycerophosphoglycerol + H+ + Hexadecanoate (n-C16:0) in the cytoplasm. Lysophospholipase L2 (2-acylglycerophosphoglycerol, n-C16:0) (EC 3.1.1.5), encoded by FD27_RS07480 or FD27_RS08085 or FD27_RS03850.
- 2-Acyl-sn-glycero-3-phosphoglycerol (n-C16:1) + H2O → Glycerophosphoglycerol + H+ + Hexadecenoate (n-C16:1) in the cytoplasm. Lysophospholipase L2 (2-acylglycerophosphoglycerol, n-C16:1) (EC 3.1.1.5), encoded by FD27_RS07480 or FD27_RS08085 or FD27_RS03850.
- 2-Acyl-sn-glycero-3-phosphoglycerol (n-C18:0) + H2O → Glycerophosphoglycerol + H+ + octadecanoate (n-C18:0) in the cytoplasm. Lysophospholipase L2 (2-acylglycerophosphoglycerol, n-C18:0) (EC 3.1.1.5), encoded by FD27_RS08085 or FD27_RS07480 or FD27_RS03850.
- 2-Acyl-sn-glycero-3-phosphoglycerol (n-C18:1) + H2O → Glycerophosphoglycerol + H+ + octadecenoate (n-C18:1) in the cytoplasm. Lysophospholipase L2 (2-acylglycerophosphoglycerol, n-C18:1) (EC 3.1.1.5), encoded by FD27_RS08085 or FD27_RS07480 or FD27_RS03850.